# Cyanoamino acid metabolism - Anaeromyxobacter dehalogenans 2CP-1
KEGG pathway acp00460
Organism: Anaeromyxobacter dehalogenans 2CP-1 (Prokaryotes > Bacteria > Myxococcota > Anaeromyxobacter)
Projected from a reference pathway through KEGG orthologs, so not all of it need apply to this organism.
Class: Metabolism > Metabolism of other amino acids

Reactions
* L-Asparagine => L-Aspartate. L-Asparagine + H2O <=> L-Aspartate + Ammonia (R00485, EC 3.5.1.1). Catalysed by L-asparaginase: A2cp1_1815; L-asparaginase / beta-aspartyl-peptidase: A2cp1_1593.
* 3-Cyano-L-alanine => gamma-Glutamyl-beta-cyanoalanine. 3-Cyano-L-alanine + L-Glutamate <=> gamma-Glutamyl-beta-cyanoalanine + H2O (R03970, EC 2.3.2.2). Catalysed by gamma-glutamyltranspeptidase / glutathione hydrolase: A2cp1_4100.
* 3-Aminopropiononitrile => gamma-Glutamyl-beta-aminopropiononitrile. 3-Aminopropiononitrile + L-Glutamate <=> gamma-Glutamyl-beta-aminopropiononitrile + H2O (R03971, EC 2.3.2.2). Catalysed by gamma-glutamyltranspeptidase / glutathione hydrolase: A2cp1_4100.
* Glycine <=> L-Serine. 5,10-Methylenetetrahydrofolate + Glycine + H2O <=> Tetrahydrofolate + L-Serine (R00945, EC 2.1.2.1). Catalysed by glycine hydroxymethyltransferase: A2cp1_2928.
